# Monobactam biosynthesis - Streptomyces citrinus
KEGG pathway scit00261
Organism: Streptomyces citrinus (Prokaryotes > Bacteria > Actinomycetota > Streptomyces)
Genes are placed on KEGG's reference pathway by orthology. The organism may not use every step.
Only part of this genome's gene assignments is listed here.
Class: Metabolism > Biosynthesis of other secondary metabolites

Reactions
  L-Aspartate => 4-Phospho-L-aspartate. ATP + L-Aspartate <=> ADP + 4-Phospho-L-aspartate (R00480, EC 2.7.2.4). Catalysed by aspartate kinase: V2W30_21230.
  Sulfate => Adenylyl sulfate. ATP + Sulfate <=> Diphosphate + Adenylyl sulfate (R00529, EC 2.7.7.4). Catalysed by sulfate adenylyltransferase subunit 2: cysD (V2W30_30385), cysD (V2W30_31065).
  (2S,4S)-4-Hydroxy-2,3,4,5-tetrahydrodipicolinate => 2,3,4,5-Tetrahydrodipicolinate. 2,3,4,5-Tetrahydrodipicolinate + NAD+ + H2O <=> (2S,4S)-4-Hydroxy-2,3,4,5-tetrahydrodipicolinate + NADH + H+ (R04198, EC 1.17.1.8). Catalysed by 4-hydroxy-tetrahydrodipicolinate reductase: dapB (V2W30_29375).
  (2S,4S)-4-Hydroxy-2,3,4,5-tetrahydrodipicolinate => 2,3,4,5-Tetrahydrodipicolinate. 2,3,4,5-Tetrahydrodipicolinate + NADP+ + H2O <=> (2S,4S)-4-Hydroxy-2,3,4,5-tetrahydrodipicolinate + NADPH + H+ (R04199, EC 1.17.1.8). Catalysed by 4-hydroxy-tetrahydrodipicolinate reductase: dapB.
